Organism: Oryza sativa Japonica Group
Source: MapMan bin assignment (MapMan store resource 541)

Component VPS35 (1):
LOC4334459

Component VPS29 (1):
LOC4328954

Component VPS26 (2):
LOC4350961, LOC4352271

MapMan bin: Vesicle trafficking > retrograde trafficking > Retromer-mediated protein recycling > Retromer complex
Identifier: 22.2.4.1
Parent bin: Vesicle trafficking > retrograde trafficking > Retromer-mediated protein recycling
Child terms with annotated genes: Vesicle trafficking > retrograde trafficking > Retromer-mediated protein recycling > Retromer complex > component VPS35 (1); Vesicle trafficking > retrograde trafficking > Retromer-mediated protein recycling > Retromer complex > component VPS29 (1); Vesicle trafficking > retrograde trafficking > Retromer-mediated protein recycling > Retromer complex > component VPS26 (2)
